UMP biosynthesis via de novo pathway in Metarhizium brunneum

Class: Pyrimidine metabolism. Proteins placed by automatic annotation (unreviewed entries).

Sub-pathway: (S)-dihydroorotate from bicarbonate
Step 2 of 3: aspartate carbamoyltransferase (EC 2.1.3.2); carbamoyl-phosphate synthase (glutamine-hydrolyzing) (EC 6.3.5.5); carbamoyl-phosphate synthase (ammonia) (EC 6.3.4.16); glutaminase (EC 3.5.1.2). Genes: pyrABCN (G6M90_00g023740, A0A7D5UT58)
  carbamoyl phosphate + L-aspartate = N-carbamoyl-L-aspartate + phosphate + H(+) [RHEA:20013]
  hydrogencarbonate + L-glutamine + 2 ATP + H2O = carbamoyl phosphate + L-glutamate + 2 ADP + phosphate + 2 H(+) [RHEA:18633]
  hydrogencarbonate + NH4(+) + 2 ATP = carbamoyl phosphate + 2 ADP + phosphate + 2 H(+) [RHEA:18029]
  L-glutamine + H2O = L-glutamate + NH4(+) [RHEA:15889]

Sub-pathway: orotate from (S)-dihydroorotate (quinone route)
Step 1 of 1: dihydroorotate dehydrogenase (quinone) (EC 1.3.5.2). Genes: URA9 (G6M90_00g019220, A0A7D5UT49)
  (S)-dihydroorotate + a quinone = orotate + a quinol [RHEA:30187]

Sub-pathway: UMP from orotate
Step 1 of 2: orotate phosphoribosyltransferase (EC 2.4.2.10). Genes: URA5 (G6M90_00g023850, A0A7D5USR0)
  orotidine 5'-phosphate + diphosphate = orotate + 5-phospho-alpha-D-ribose 1-diphosphate [RHEA:10380]
Step 2 of 2: orotidine-5'-phosphate decarboxylase (EC 4.1.1.23). Genes: pyrG_0 (G6M90_00g033280, A0A7D5UVZ5), pyrG_1 (G6M90_00g108040, A0A7D5Z6B1)
  orotidine 5'-phosphate + H(+) = UMP + CO2 [RHEA:11596]

Not placed at a step:
Other members. Genes: ura3 (G6M90_00g049080, A0A7D5UVD0), G6M90_00g040090 (A0A7D5YWT8)
